Protein lipoylation via exogenous pathway in Vidua chalybeata

Class: Protein modification. Proteins placed by automatic annotation (unreviewed entries).

Sub-pathway: protein N(6)-(lipoyl)lysine from lipoate
Step 2 of 2: lipoyl amidotransferase (EC 2.3.1.200). Genes: Lipt1 (VIDCHA_R04657, A0A851KAN8)
  N(6)-[(R)-lipoyl]-L-lysyl-[glycine-cleavage complex H protein] + L-lysyl-[lipoyl-carrier protein] = L-lysyl-[glycine-cleavage complex H protein] + N(6)-[(R)-lipoyl]-L-lysyl-[lipoyl-carrier protein] [RHEA:16413]
  (R)-lipoyl-5'-AMP + L-lysyl-[lipoyl-carrier protein] = N(6)-[(R)-lipoyl]-L-lysyl-[lipoyl-carrier protein] + AMP + 2 H(+) [RHEA:20473]
